Translation factors in Candidatus Tenderia electrophaga

Genome GCA_001447805.1 (Gammaproteobacteria); 11 of 21 orthologous groups present.

- TufA, Translation elongation factor EF-Tu, a GTPase (COG0050): Tel_03970 (ALP52363.1, 396 aa), Tel_04040 (ALP52376.1, 396 aa)
- Pth, Peptidyl-tRNA hydrolase (COG0193; EC 3.1.1.29): Tel_15210 (ALP54386.1, 193 aa)
- PrfA, Protein chain release factor RF1 (COG0216): Tel_15170 (ALP54379.1, 359 aa)
- Efp, Translation elongation factor P (EF-P)/translation initiation factor 5A (eIF-5A) (COG0231): Tel_12930 (ALP53966.1, 189 aa)
- Tsf, Translation elongation factor EF-Ts (COG0264): Tel_08030 (ALP53109.1, 293 aa)
- InfC, Translation initiation factor IF-3 (COG0290): Tel_07730 (ALP53053.1, 152 aa)
- InfA, Translation initiation factor IF-1 (COG0361): Tel_07540 (ALP53022.1, 73 aa), Tel_10100 (ALP53471.1, 72 aa)
- FusA, Translation elongation factor EF-G, a GTPase (COG0480): Tel_04035 (ALP52375.1, 697 aa), Tel_09915 (ALP53439.1, 694 aa)
- InfB, Translation initiation factor IF-2, a GTPase (COG0532): Tel_07640 (ALP53037.1, 849 aa)
- PrfB, Protein chain release factor PrfB (COG1186): Tel_07475 (ALP53009.1, 310 aa), Tel_15040 (ALP54892.1, 137 aa)
- PrfC, Peptide chain release factor RF-3 (COG4108): Tel_04275 (ALP52421.1, 526 aa)
Not found in this genome: SUI1 (COG0023), SUI2 (COG1093), GCD2 (COG1184), eRF1 (COG1503), GCD7 (COG1601), TIF6 (COG1976), EFB1 (COG2092), SelB (COG3276), TEF1 (COG5256), GCD11 (COG5257)
